Pathway: Methane metabolism - Limnospira platensis
KEGG pathway arp00680
Organism: Limnospira platensis (Prokaryotes > Bacteria > Cyanobacteriota > Limnospira)
Derived from the reference map by orthology, which does not show that the pathway is active here.
Class: Metabolism > Energy metabolism

Methane is metabolized principally by methanotrophs and methanogens in the global carbon cycle. Methanotrophs consume methane as the only source of carbon, while methanogens produce methane as a metabolic byproduct. Methylotrophs, which are microorganisms that can obtain energy for growth by oxidizing one-carbon compounds, such as methanol and methane, are situated between methanotrophs and methanogens. Methanogens can obtain energy for growth by converting a limited number of substrates to methane under anaerobic conditions. Three types of methanogenic pathways are known: CO2 to methane, methanol to methane, and acetate to methane. Methanogens use 2-mercaptoethanesulfonate (CoM; coenzyme M) as the terminal methyl carrier in methanogenesis and have four enzymes for CoM biosynthesis. Coenzyme B-Coenzyme M heterodisulfide reductase (Hdr), requiring for the final reaction steps of methanogenic pathway, is divided into two types: cytoplasmic HdrABC in most methanogens and membrane-bound HdrED in Methanosarcina species. In methanotrophs and methyltrophs methane is oxidized to form formaldehyde, which is at the diverging point for further oxidation to CO2 for energy source and assimilation for biosynthesis. There are three pathways that convert formaldehyde to C2 or C3 compounds: serine pathway, ribulose monophosphate pathway, and xylulose monophosphate pathway. The first two pathways are found in prokaryotes and the third is found in yeast. As a special case of methylotrophs, various amines can be used as carbon sources in trimethylamine metabolism.

Formaldehyde assimilation, xylulose monophosphate pathway (module M00344, partly present):
1. Formaldehyde => Glycerone. Reaction R01440. No gene is listed for this step.
2. Glycerone => Glycerone phosphate. Reaction R01011. No gene is listed for this step.
3. Glycerone phosphate <=> D-Fructose 1,6-bisphosphate. D-Fructose 1,6-bisphosphate <=> Glycerone phosphate + D-Glyceraldehyde 3-phosphate (R01068, EC 4.1.2.13). Catalysed by fructose-bisphosphate aldolase, class II: NIES39_L02470.
4. D-Fructose 1,6-bisphosphate => D-Fructose 6-phosphate. D-Fructose 1,6-bisphosphate + H2O <=> D-Fructose 6-phosphate + Orthophosphate (R00762, EC 3.1.3.11). Catalysed by fructose-1,6-bisphosphatase I: fbp (NIES39_A01860); fructose-1,6-bisphosphatase II / sedoheptulose-1,7-bisphosphatase: glpX (NIES39_E02020).

Further reactions:
* Glycine => L-Serine. 5,10-Methylenetetrahydrofolate + Glycine + H2O <=> Tetrahydrofolate + L-Serine (R00945, EC 2.1.2.1). Catalysed by glycine hydroxymethyltransferase: glyA (NIES39_L06330).
* 2-Phospho-D-glycerate <=> Phosphoenolpyruvate. 2-Phospho-D-glycerate <=> Phosphoenolpyruvate + H2O (R00658, EC 4.2.1.11). Catalysed by enolase 1/2/3: eno (NIES39_D07330).
* Phosphoenolpyruvate => Oxaloacetate. Orthophosphate + Oxaloacetate <=> H2O + Phosphoenolpyruvate + CO2 (R00345, EC 4.1.1.31). Catalysed by phosphoenolpyruvate carboxylase: ppc (NIES39_Q02830).
* Oxaloacetate => (S)-Malate. (S)-Malate + NAD+ <=> Oxaloacetate + NADH + H+ (R00342, EC 1.1.1.37). Catalysed by malate dehydrogenase: NIES39_M01090.
* Acetate <=> Acetyl phosphate. ATP + Acetate <=> ADP + Acetyl phosphate (R00315, EC 2.7.2.1). Catalysed by acetate kinase: ackA (NIES39_L03090).
* Acetyl phosphate <=> Acetyl-CoA. Acetyl-CoA + Orthophosphate <=> CoA + Acetyl phosphate (R00230, EC 2.3.1.8). Catalysed by phosphate acetyltransferase: pta (NIES39_Q00600).
* Acetate <=> Acetyl-CoA. ATP + Acetate + CoA <=> AMP + Diphosphate + Acetyl-CoA (R00235, EC 6.2.1.1). Catalysed by acetyl-CoA synthetase: acs (NIES39_J05970).
* 5-Amino-6-(1-D-ribitylamino)uracil => 5-Amino-5-(4-hydroxybenzyl)-6-(D-ribitylimino)-5,6-dihydrouracil. 5-Amino-6-(1-D-ribitylamino)uracil + L-Tyrosine + S-Adenosyl-L-methionine <=> 5-Amino-5-(4-hydroxybenzyl)-6-(D-ribitylimino)-5,6-dihydrouracil + Iminoglycine + L-Methionine + 5'-Deoxyadenosine (R12161, EC 2.5.1.147). Catalysed by 5-amino-6-(D-ribitylamino)uracil---L-tyrosine 4-hydroxyphenyl transferase: cofH (NIES39_L02990).
* 5-Amino-5-(4-hydroxybenzyl)-6-(D-ribitylimino)-5,6-dihydrouracil => 7,8-Didemethyl-8-hydroxy-5-deazariboflavin. 5-Amino-5-(4-hydroxybenzyl)-6-(D-ribitylimino)-5,6-dihydrouracil + S-Adenosyl-L-methionine <=> 7,8-Didemethyl-8-hydroxy-5-deazariboflavin + Ammonia + L-Methionine + 5'-Deoxyadenosine (R12162, EC 4.3.1.32). Catalysed by 7,8-didemethyl-8-hydroxy-5-deazariboflavin synthase: cofG (NIES39_K03090).
* (2R)-O-Phospho-3-sulfolactate => (2R)-3-Sulfolactate. (2R)-O-Phospho-3-sulfolactate + H2O <=> (2R)-3-Sulfolactate + Orthophosphate (R05789, EC 3.1.3.71). Catalysed by 2-phosphosulfolactate phosphatase: NIES39_A04870.
* (2R)-3-Sulfolactate => 3-Sulfopyruvate. (2R)-3-Sulfolactate + NAD+ <=> 3-Sulfopyruvate + NADH + H+ (R07136, EC 1.1.1.37). Catalysed by malate dehydrogenase: NIES39_M01090.
* D-Fructose 6-phosphate => D-Fructose 1,6-bisphosphate. ATP + D-Fructose 6-phosphate <=> ADP + D-Fructose 1,6-bisphosphate (R00756, EC 2.7.1.11). Catalysed by ATP-dependent phosphofructokinase / diphosphate-dependent phosphofructokinase: pfkA (NIES39_D03430), pfkA (NIES39_M02720).
* 3-Phospho-D-glycerate => 3-Phosphonooxypyruvate. 3-Phospho-D-glycerate + NAD+ <=> 3-Phosphonooxypyruvate + NADH + H+ (R01513, EC 1.1.1.95). Catalysed by D-3-phosphoglycerate dehydrogenase / 2-oxoglutarate reductase: serA (NIES39_K02580).
* L-Serine => 5,10-Methylenetetrahydromethanopterin. L-Serine + 5,6,7,8-Tetrahydromethanopterin <=> 5,10-Methylenetetrahydromethanopterin + Glycine + H2O (R09099, EC 2.1.2.1). Catalysed by glycine hydroxymethyltransferase: glyA.
* 2-Phospho-D-glycerate <=> 3-Phospho-D-glycerate (R01518, EC 5.4.2.12). Catalysed by 2,3-bisphosphoglycerate-independent phosphoglycerate mutase: NIES39_B01040.
* Pyruvate => Phosphoenolpyruvate. ATP + Pyruvate + H2O <=> AMP + Phosphoenolpyruvate + Orthophosphate (R00199, EC 2.7.9.2). Catalysed by pyruvate, water dikinase: NIES39_C03240, ppsA (NIES39_B00170), ppsA (NIES39_Q00650).
* S-(Hydroxymethyl)glutathione => S-Formylglutathione. S-(Hydroxymethyl)glutathione + NAD+ <=> S-Formylglutathione + NADH + H+ (R06983, EC 1.1.1.284). Catalysed by S-(hydroxymethyl)glutathione dehydrogenase / alcohol dehydrogenase: NIES39_M02460.

Compounds on the reference map, across all species:
CO2; Pyruvate; Acetyl-CoA; Acetate; Oxaloacetate; Glycine; Glyoxylate; Formate; L-Serine; Formaldehyde; Phosphoenolpyruvate; L-Tyrosine; D-Fructose 6-phosphate; Tetrahydrofolate; Glycerone phosphate; D-Glyceraldehyde 3-phosphate; Methanol; 5,10-Methylenetetrahydrofolate; (S)-Malate; Hydroxypyruvate; Glycerone; 3-Phospho-D-glycerate; D-Ribulose 5-phosphate; Methylamine; Acetyl phosphate; D-Xylulose 5-phosphate; CO; D-Glycerate; 2-Oxoadipate; D-Fructose 1,6-bisphosphate; Tyramine; Dimethylamine; Trimethylamine; Sulfoacetaldehyde; 2-Phospho-D-glycerate; Methanofuran; Coenzyme F420; Formylmethanofuran; O-Phospho-L-serine; S-Formylglutathione; N-Methyl-L-glutamate; Reduced coenzyme F420; Trimethylamine N-oxide; 5,6,7,8-Tetrahydromethanopterin; 5-Formyl-5,6,7,8-tetrahydromethanopterin; Methane; 3-Phosphonooxypyruvate; Coenzyme M; 2-(Methylthio)ethanesulfonate; 5,10-Methenyltetrahydromethanopterin; L-Malyl-CoA; 5,10-Methylenetetrahydromethanopterin; 5-Methyl-5,6,7,8-tetrahydromethanopterin; Coenzyme B; 5-Amino-6-(1-D-ribitylamino)uracil; Coenzyme M 7-mercaptoheptanoylthreonine-phosphate heterodisulfide; 3-Sulfopyruvate; D-arabino-Hex-3-ulose 6-phosphate; (2R)-O-Phospho-3-sulfolactate; (2R)-3-Sulfolactate; S-(Hydroxymethyl)glutathione; (R)-(Homo)2-citrate; 2-Oxopimelate; 2-Oxosuberate; 7-Oxoheptanoic acid; 7-Mercaptoheptanoic acid; 7-Mercaptoheptanoylthreonine; (-)-threo-Iso(homo)2-citrate; (R)-(Homo)3-citrate; (-)-threo-Iso(homo)3-citrate; 5-Methyl-H4SPT; Tetrahydrosarcinapterin; Coenzyme F420-3; Coenzyme F420-1; Coenzyme F420-0; 7,8-Didemethyl-8-hydroxy-5-deazariboflavin; (2S)-Lactyl-2-diphospho-5'-guanosine; (2S)-2-Phospholactate; cis-(Homo)2-aconitate; cis-(Homo)3-aconitate; gamma-Glutamyltyramine; (5-Formylfuran-3-yl)methyl phosphate; [5-(Aminomethyl)furan-3-yl]methyl phosphate; [5-(Aminomethyl)furan-3-yl]methyl diphosphate; (4-{4-[2-(gamma-L-Glutamylamino)ethyl]phenoxymethyl}furan-2-yl)methanamine; 5-Amino-5-(4-hydroxybenzyl)-6-(D-ribitylimino)-5,6-dihydrouracil; Dehydro coenzyme F420-0; Enolpyruvoyl-2-diphospho-5'-guanosine

Related pathways:
* Glycolysis / Gluconeogenesis; Pentose phosphate pathway; Glycine, serine and threonine metabolism; Lysine biosynthesis; Glyoxylate and dicarboxylate metabolism; Other carbon fixation pathways; Riboflavin metabolism; Folate biosynthesis; Nitrogen metabolism; Sulfur metabolism
